Organism: Capsicum annuum
Source: MapMan bin assignment (PLAZA 5.0)

Genes assigned to this bin (3):
- CAN.G1230.12
- CAN.G134.64
- CAN.G395.51

MapMan bin: RNA biosynthesis > RNA polymerase II-dependent transcription > transcription termination > R-loop removal > R-loop reader protein (ALBA1/2)
Identifier: 15.3.6.2.1
Parent bin: RNA biosynthesis > RNA polymerase II-dependent transcription > transcription termination > R-loop removal
